Organism: Halomicroarcula marina DT1, genome GCF_024218775.1 (Euryarchaeota); 2 of 3 orthologous groups of one pathway present.

- LipA, Lipoate synthase (COG0320; EC 2.8.1.8): NJQ44_RS17495 (WP_256557185.1, 361 aa)
- LplA, Lipoate-protein ligase A (COG0095; EC 6.3.1.20): NJQ44_RS02380 (WP_254273084.1, 226 aa), NJQ44_RS04470 (WP_254273484.1, 264 aa)
Not found in this genome: LipB (COG0321)

Pathway or system: Lipoate biosynthesis.
